Nucleotide Salvage Pathway in synthetic bacterium JCVI-Syn3A
Subsystem of mmsyn_V5_bmb_sw_exnh3_09 (SystemsBioinformatics/ecmtool), a genome-scale metabolic model of synthetic bacterium JCVI-Syn3A. It holds 31 reactions and 15 genes.
The model file names no subsystems; reactions are grouped by the subsystem or pathway that their identifiers have in BiGG, VMH, KEGG or MetaCyc, so a group may be only a fragment of its pathway.

1. Purine-nucleoside phosphorylase (Adenosine), EC 2.4.2.1
   Adenosine + Phosphate -> Adenine + D-ribose 1-phosphate  (cytosol)
   Genes: MMSYN1_0747

2. Adenine phosphoribosyltransferase, EC 2.4.2.7, 2.4.2.8
   Adenine + 5-Phospho-alpha-D-ribose 1-diphosphate -> AMP + Diphosphate  (cytosol)
   Genes: MMSYN1_0413

3. Purine-nucleoside phosphorylase (Deoxyadenosine), EC 2.4.2.1
   Deoxyadenosine + Phosphate <-> 2-Deoxy-D-ribose 1-phosphate + Adenine  (cytosol)
   Genes: MMSYN1_0747

4. Purine-nucleoside phosphorylase (Deoxyguanosine), EC 2.4.2.1, 2.4.2.4
   Deoxyguanosine + Phosphate <-> 2-Deoxy-D-ribose 1-phosphate + Guanine  (cytosol)
   Genes: MMSYN1_0747

5. Guanine phosphoribosyltransferase, EC 2.4.2.22, 2.4.2.7, 2.4.2.8
   Guanine + 5-Phospho-alpha-D-ribose 1-diphosphate -> GMP + Diphosphate  (cytosol)
   Genes: MMSYN1_0216

6. Guanylate kinase (GMP:ATP), EC 2.7.4.8
   ATP + GMP -> ADP + GDP  (cytosol)
   Genes: MMSYN1_0203

7. 5'-nucleotidase (GMP), EC 3.1.3.5
   GMP + H2O -> Guanosine + Phosphate  (cytosol)

8. Purine-nucleoside phosphorylase (Guanosine), EC 2.4.2.1, 2.4.2.15
   Guanosine + Phosphate -> Guanine + D-ribose 1-phosphate  (cytosol)
   Genes: MMSYN1_0747

9. Adenylate kinase, EC 2.7.4.3
   AMP + ATP -> 2 ADP  (cytosol)
   Genes: MMSYN1_0651

10. Ribonucleoside-diphosphate reductase (ADP), EC 1.17.4.1
   ADP + Reduced thioredoxin -> DADP + H2O + Oxidized thioredoxin  (cytosol)
   Genes: MMSYN1_0771 and MMSYN1_0772 and MMSYN1_0773

11. Deoxyadenylate kinase, EC 2.7.4.11, 2.7.4.13, 2.7.4.3
   ATP + DAMP -> ADP + DADP  (cytosol)
   Genes: MMSYN1_0651

12. Ribonucleoside-diphosphate reductase (GDP), EC 1.17.4.1
   GDP + Reduced thioredoxin -> DGDP + H2O + Oxidized thioredoxin  (cytosol)
   Genes: MMSYN1_0771 and MMSYN1_0772 and MMSYN1_0773

13. Deoxyguanylate kinase (dGMP:ATP), EC 2.7.4.12, 2.7.4.13, 2.7.4.8
   ATP + DGMP <-> ADP + DGDP  (cytosol)
   Genes: MMSYN1_0203

14. RE2954
   DGDP + H+ + Phosphoenolpyruvate -> DGTP + Pyruvate  (cytosol)
   Genes: MMSYN1_0221

15. Pyruvate kinase(3), EC 2.7.1.40
   GDP + H+ + Phosphoenolpyruvate -> GTP + Pyruvate  (cytosol)
   Genes: MMSYN1_0221

16. Uracil phosphoribosyltransferase, EC 2.4.2.9
   5-Phospho-alpha-D-ribose 1-diphosphate + Uracil -> Diphosphate + UMP  (cytosol)
   Genes: MMSYN1_0798

17. UMP kinase, EC 2.7.4.14, 2.7.4.22, 2.7.4.4
   ATP + UMP -> ADP + UDP  (cytosol)
   Genes: MMSYN1_0537

18. Pyruvate kinase(2), EC 2.7.1.40
   H+ + Phosphoenolpyruvate + UDP -> Pyruvate + UTP  (cytosol)
   Genes: MMSYN1_0221

19. Ribonucleoside-diphosphate reductase (UDP), EC 1.17.4.1
   Reduced thioredoxin + UDP -> DUDP + H2O + Oxidized thioredoxin  (cytosol)
   Genes: MMSYN1_0771 and MMSYN1_0772 and MMSYN1_0773

20. Cytidylate kinase (CMP), EC 2.7.4.14, 2.7.4.25
   ATP + CMP -> ADP + CDP  (cytosol)
   Genes: MMSYN1_0347

21. Pyruvate kinase(4), EC 2.7.1.40
   CDP + H+ + Phosphoenolpyruvate -> CTP + Pyruvate  (cytosol)
   Genes: MMSYN1_0221

22. Ribonucleoside-diphosphate reductase (CDP), EC 1.17.4.1
   CDP + Reduced thioredoxin -> DCDP + H2O + Oxidized thioredoxin  (cytosol)
   Genes: MMSYN1_0771 and MMSYN1_0772 and MMSYN1_0773

23. Cytidylate kinase (dCMP), EC 2.7.4.13, 2.7.4.14, 2.7.4.25
   ATP + DCMP -> ADP + DCDP  (cytosol)
   Genes: MMSYN1_0347

24. DUTP diphosphatase, EC 3.6.1.-, 3.6.1.23, 3.6.1.9
   DUTP + H2O -> DUMP + H+ + Diphosphate  (cytosol)
   Genes: MMSYN1_0447

25. 5'-nucleotidase (dUMP), EC 3.1.3.5, 3.1.3.89
   DUMP + H2O -> Deoxyuridine + Phosphate  (cytosol)

26. Deoxyuridine kinase (ATP:Deoxyuridine), EC 2.7.1.145, 2.7.1.21
   ATP + Deoxyuridine -> ADP + DUMP + H+  (cytosol)
   Genes: MMSYN1_0140

27. 5'-nucleotidase (dGMP), EC 3.1.3.5, 3.1.3.89
   DGMP + H2O -> Deoxyguanosine + Phosphate  (cytosol)

28. 5'-nucleotidase (dAMP), EC 3.1.3.5, 3.1.3.89
   DAMP + H2O -> Deoxyadenosine + Phosphate  (cytosol)

29. Nicotinate-nucleotide adenylyltransferase, EC 2.7.7.1, 2.7.7.18
   ATP + H+ + Nicotinate D-ribonucleotide -> Deamino-NAD+ + Diphosphate  (cytosol)
   Genes: MMSYN1_0380

30. Thymidine kinase (ATP:thymidine), EC 2.7.1.145, 2.7.1.21
   ATP + Thymidine -> ADP + DTMP + H+  (cytosol)
   Genes: MMSYN1_0140

31. 5'-nucleotidase (dTMP), EC 3.1.3.35, 3.1.3.5, 3.1.3.89
   DTMP + H2O -> Phosphate + Thymidine  (cytosol)